L-tyrosine biosynthesis in Deinococcus reticulitermitis

Class: Amino-acid biosynthesis. Proteins placed by automatic annotation (unreviewed entries).

Sub-pathway: (4-hydroxyphenyl)pyruvate from prephenate (NAD(+) route)
Step 1 of 1: prephenate dehydrogenase (EC 1.3.1.12). Genes: SAMN04488058_11950 (A0A1H7C3Y4)
  prephenate + NAD(+) = 3-(4-hydroxyphenyl)pyruvate + CO2 + NADH [RHEA:13869]
